Organism: Amphritea japonica ATCC BAA-1530. Proteins placed by automatic annotation (unreviewed entries).

Sub-pathway: 7,8-dihydroneopterin triphosphate from GTP
Step 1 of 1: GTP cyclohydrolase I (EC 3.5.4.16). Genes: folE (AMJAP_1816, A0A7R6PAH4), folE2 (AMJAP_2417, A0A7R6PDE1)
  GTP + H2O = 7,8-dihydroneopterin 3'-triphosphate + formate + H(+) [RHEA:17473]

Pathway: 7,8-dihydroneopterin triphosphate biosynthesis (cofactor biosynthesis) in Amphritea japonica ATCC BAA-1530.
